# Photobacterium damselae subsp. damselae AS-15-3942-7

Carbohydrate-active enzymes of this genome, by CAZy family (locus or protein name [GenBank protein]).
Taxonomy ID: 85581
Lineage: cellular organisms; Bacteria; Pseudomonadati; Pseudomonadota; Gammaproteobacteria; Vibrionales; Vibrionaceae; Photobacterium; Photobacterium damselae
Glycoside Hydrolases (GH) in 44 proteins; GlycosylTransferases (GT) in 32 proteins; Polysaccharide Lyases (PL) in 2 proteins; Carbohydrate Esterases (CE) in 4 proteins; Carbohydrate-Binding Modules (CBM) in 20 proteins

GH1 (1): IHC90_19905 [UKA08132.1]
GH2 (3): IHC90_12685 [UKA05964.1]; IHC90_09600 (EbgA) [UKA05405.1]; IHC90_16085 [UKA08537.1]
GH3 (1): IHC90_19160 (NagZ) [UKA07991.1]
GH9 (1): IHC90_12550 [UKA05946.1]
GH13 (2): IHC90_19510 [UKA08055.1]; IHC90_15395 (TreC) [UKA08413.1]
GH18 (1): IHC90_08735 [UKA05241.1]
GH18+CBM5 (1): IHC90_06005 [UKA07326.1]
GH18+CBM5+CBM5 (1): IHC90_20050 [UKA08159.1]
GH18+CBM5+CBM73 (1): IHC90_16410 [UKA08591.1]
GH19+CBM5 (1): IHC90_19915 [UKA08134.1]
GH20 (2): IHC90_10230 [UKA05520.1]; IHC90_12560 [UKA05948.1]
GH23 (4): IHC90_11330 (MltF) [UKA05727.1]; IHC90_17990 [UKA07771.1]; IHC90_11970 (SltY) [UKA05835.1]; IHC90_15590 (MltC) [UKA08451.1]
GH23+CBM50+CBM50+CBM50 (1): IHC90_03320 [UKA06860.1]
GH24 (2): IHC90_16920 [UKA08691.1]; IHC90_17810 [UKA08862.1]
GH36 (1): IHC90_19490 [UKA08051.1]
GH63 (1): IHC90_20640 (YgjK) [UKA08270.1]
GH73 (1): IHC90_10865 (FlgJ) [UKA05640.1]
GH77 (1): IHC90_18505 (MalQ) [UKA07869.1]
GH92 (4): IHC90_16365 [UKA08582.1]; IHC90_15665 [UKA08465.1]; IHC90_16655 [UKA08639.1]; IHC90_15670 [UKA08905.1]
GH94 (1): IHC90_12565 [UKA05949.1]
GH102 (1): IHC90_02935 (MltA) [UKA07658.1]
GH103 (1): IHC90_10010 [UKA05477.1]
GH105 (1): IHC90_15130 [UKA08360.1]
GH154 (1): IHC90_14980 [UKA08330.1]
GHnc (4): IHC90_02720 [UKA06760.1]; IHC90_04670 [UKA07079.1]; IHC90_05195 (MltG) [UKA07180.1]; IHC90_03520 [UKA06900.1]
GT2 (5): IHC90_16790 [UKA08665.1]; IHC90_06050 [UKA07335.1]; IHC90_01335 [UKA06552.1]; IHC90_00710 [UKA06430.1]; IHC90_04200 [UKA06989.1]
GT4 (9): IHC90_00735 [UKA06435.1]; IHC90_04215 [UKA06992.1]; IHC90_01340 [UKA06553.1]; IHC90_16795 [UKA08666.1]; IHC90_01305 [UKA06546.1]; IHC90_16800 [UKA08667.1]; IHC90_04285 [UKA07006.1]; IHC90_01370 [UKA06559.1]; IHC90_20740 [UKA08290.1]
GT5 (1): IHC90_19520 (GlgA) [UKA08057.1]
GT9 (1): IHC90_00685 [UKA06426.1]
GT19 (1): IHC90_03145 (LpxB) [UKA06834.1]
GT25 (1): IHC90_00740 [UKA06436.1]
GT28 (1): IHC90_01875 (MurG) [UKA07645.1]
GT30 (1): IHC90_00695 (WaaA) [UKA07640.1]
GT35 (1): IHC90_18500 [UKA07868.1]
GT51 (4): IHC90_00955 [UKA06477.1]; IHC90_03595 (MtgA) [UKA06915.1]; IHC90_16585 (MrcB) [UKA08625.1]; IHC90_02115 (MrcB) [UKA06678.1]
GT119 (3): IHC90_03525 (MrdB) [UKA06901.1]; IHC90_19760 (RodA) [UKA08105.1]; IHC90_01870 (FtsW) [UKA06637.1]
GT121 (2): IHC90_00745 [UKA06437.1]; IHC90_01360 [UKA06557.1]
GTnc (2): IHC90_06040 [UKA07333.1]; IHC90_01355 [UKA06556.1]
PL8 (2): IHC90_15005 [UKA08335.1]; IHC90_14995 [UKA08333.1]
CE9 (3): IHC90_15145 (NagA) [UKA08363.1]; IHC90_17490 (NagA) [UKA08800.1]; IHC90_10245 (NagA) [UKA05523.1]
CE11 (1): IHC90_01900 (LpxC) [UKA06641.1]
CBM5+GH18+CBM5 (1): IHC90_06680 [UKA07438.1]
CBM13 (1): IHC90_15790 [UKA08485.1]
CBM40+GH33+CBMnc+GH33 (1): IHC90_18415 [UKA07851.1]
CBM41+CBM48+GH13 (1): IHC90_19515 (PulA) [UKA08056.1]
CBM48+GH13 (2): IHC90_12040 (GlgX) [UKA05849.1]; IHC90_18510 (GlgB) [UKA08881.1]
CBM50 (4): IHC90_10110 (MepM) [UKA05496.1]; IHC90_14635 [UKA06262.1]; IHC90_02570 [UKA06748.1]; IHC90_05230 (LysM) [UKA07187.1]
CBM50+CBM50+CBM50 (1): IHC90_13455 [UKA06088.1]
CBMnc (1): IHC90_15125 [UKA08359.1]